Pyruvate metabolism - Chryseobacterium scophthalmum
KEGG pathway csco00620
Organism: Chryseobacterium scophthalmum (Prokaryotes > Bacteria > Bacteroidota > Chryseobacterium)
The steps and any description are KEGG's general ones. This genome's genes are matched to them by orthology.
Only part of this genome's gene assignments is listed here.
Class: Metabolism > Carbohydrate metabolism

Pyruvate oxidation, pyruvate => acetyl-CoA (module M00307, complete in this genome)
1. Pyruvate + Thiamin diphosphate => 2-(alpha-Hydroxyethyl)thiamine diphosphate. Pyruvate + Thiamin diphosphate <=> 2-(alpha-Hydroxyethyl)thiamine diphosphate + CO2 (R00014, EC 1.2.4.1). Catalysed by pyruvate dehydrogenase E1 component subunit alpha: pdhA (ACLB9Y_06915); pyruvate dehydrogenase E1 component subunit beta: ACLB9Y_02330.
2. 2-(alpha-Hydroxyethyl)thiamine diphosphate + Enzyme N6-(lipoyl)lysine <=> [Dihydrolipoyllysine-residue acetyltransferase] S-acetyldihydrolipoyllysine + Thiamin diphosphate (R03270, EC 1.2.4.1). Catalysed by pyruvate dehydrogenase E1 component subunit alpha: pdhA; pyruvate dehydrogenase E1 component subunit beta: ACLB9Y_02330.
3. [Dihydrolipoyllysine-residue acetyltransferase] S-acetyldihydrolipoyllysine <=> Acetyl-CoA + Enzyme N6-(dihydrolipoyl)lysine. Acetyl-CoA + Enzyme N6-(dihydrolipoyl)lysine <=> CoA + [Dihydrolipoyllysine-residue acetyltransferase] S-acetyldihydrolipoyllysine (R02569, EC 2.3.1.12). Catalysed by pyruvate dehydrogenase E2 component (dihydrolipoyllysine-residue acetyltransferase): ACLB9Y_06920.
  Alternative to steps 1-3: Pyruvate => Acetyl-CoA. Pyruvate + CoA + NAD+ <=> Acetyl-CoA + CO2 + NADH + H+ (R00209, EC 1.2.1.104). Catalysed by pyruvate dehydrogenase E1 component subunit alpha: pdhA; pyruvate dehydrogenase E1 component subunit beta: ACLB9Y_02330; dihydrolipoyl dehydrogenase: lpdA (ACLB9Y_04475), lpdA (ACLB9Y_05980); pyruvate dehydrogenase E2 component (dihydrolipoyllysine-residue acetyltransferase): ACLB9Y_06920.
4. Enzyme N6-(dihydrolipoyl)lysine <=> Enzyme N6-(lipoyl)lysine. Enzyme N6-(dihydrolipoyl)lysine + NAD+ <=> Enzyme N6-(lipoyl)lysine + NADH + H+ (R07618, EC 1.8.1.4). Catalysed by dihydrolipoyl dehydrogenase: lpdA.

CAM (Crassulacean acid metabolism), dark (module M00168, complete in this genome)
1. Phosphoenolpyruvate + CO2 => Oxaloacetate. Orthophosphate + Oxaloacetate <=> H2O + Phosphoenolpyruvate + CO2 (R00345, EC 4.1.1.31). Catalysed by phosphoenolpyruvate carboxylase: ACLB9Y_09260.
2. Oxaloacetate <=> (S)-Malate. (S)-Malate + NAD+ <=> Oxaloacetate + NADH + H+ (R00342, EC 1.1.1.37). Catalysed by malate dehydrogenase: ACLB9Y_04065.

Further reactions
  (S)-Malate <=> Pyruvate + CO2. (S)-Malate + NADP+ <=> Pyruvate + CO2 + NADPH + H+ (R00216, EC 1.1.1.40). Catalysed by malate dehydrogenase (oxaloacetate-decarboxylating)(NADP+): ACLB9Y_01425.
  Phosphoenolpyruvate => Pyruvate. ATP + Pyruvate <=> ADP + Phosphoenolpyruvate (R00200, EC 2.7.1.40). Catalysed by pyruvate kinase: pyk (ACLB9Y_00800).
  Acetate <=> Acetyl adenylate. ATP + Acetate <=> Diphosphate + Acetyl adenylate (R00316, EC 6.2.1.1). Catalysed by acetyl-CoA synthetase: acs (ACLB9Y_09055).
  Acetyl adenylate <=> Acetyl-CoA. Acetyl adenylate + CoA <=> AMP + Acetyl-CoA (R00236, EC 6.2.1.1). Catalysed by acetyl-CoA synthetase: acs.
  Acetyl-CoA => Acetoacetyl-CoA. 2 Acetyl-CoA <=> CoA + Acetoacetyl-CoA (R00238, EC 2.3.1.9). Catalysed by acetyl-CoA C-acetyltransferase: ACLB9Y_06590.
  Acetyl-CoA => (S)-Malate. (S)-Malate + CoA <=> Acetyl-CoA + H2O + Glyoxylate (R00472, EC 2.3.3.9). Catalysed by malate synthase: aceB (ACLB9Y_02165).
  Acetyl-CoA => Malonyl-CoA. ATP + Acetyl-CoA + HCO3- <=> ADP + Orthophosphate + Malonyl-CoA (R00742, EC 6.4.1.2). Catalysed by acetyl-CoA carboxylase, biotin carboxylase subunit: accC (ACLB9Y_00385); acetyl-CoA carboxylase carboxyl transferase subunit alpha: ACLB9Y_00305; acetyl-CoA carboxylase carboxyl transferase subunit beta: accD (ACLB9Y_17760); acetyl-CoA carboxylase biotin carboxyl carrier protein: accB (ACLB9Y_00390).
  Oxaloacetate <=> Phosphoenolpyruvate. ATP + Oxaloacetate <=> ADP + Phosphoenolpyruvate + CO2 (R00341, EC 4.1.1.49). Catalysed by phosphoenolpyruvate carboxykinase (ATP): pckA (ACLB9Y_16260).
  Phosphoenolpyruvate => Pyruvate. Nucleoside triphosphate + Pyruvate <=> NDP + Phosphoenolpyruvate (R02320, EC 2.7.1.40). Catalysed by pyruvate kinase: pyk.
  (S)-Malate <=> Fumarate. (S)-Malate <=> Fumarate + H2O (R01082, EC 4.2.1.2). Catalysed by fumarate hydratase, class I: ACLB9Y_17115; fumarate hydratase, class II: fumC (ACLB9Y_17120).
  (S)-Malate <=> Oxaloacetate. (S)-Malate + FAD <=> Oxaloacetate + FADH2 (R01257, EC 1.1.5.4). Catalysed by malate dehydrogenase (quinone): mqo (ACLB9Y_13645).
  (S)-Lactate => Pyruvate. (S)-Lactate + 2 Ferricytochrome c <=> Pyruvate + 2 Ferrocytochrome c + 2 H+ (R00196, EC 1.1.2.3). Catalysed by L-lactate dehydrogenase (cytochrome): ACLB9Y_09575.
  Ethanol <=> Acetaldehyde. Ethanol + NADP+ <=> Acetaldehyde + NADPH + H+ (R00746, EC 1.1.1.2). Catalysed by alcohol dehydrogenase (NADP+): ACLB9Y_01165.
  Acetaldehyde <=> Acetate. Acetaldehyde + NAD+ + H2O <=> Acetate + NADH + H+ (R00710, EC 1.2.1.3). Catalysed by aldehyde dehydrogenase (NAD+): ACLB9Y_06320.
  Ethanol <=> Acetaldehyde. Ethanol + NAD+ <=> Acetaldehyde + NADH + H+ (R00754, EC 1.1.1.1). Catalysed by alcohol dehydrogenase, propanol-preferring: adhP (ACLB9Y_12985).
  (R)-S-Lactoylglutathione => (R)-Lactate. (R)-S-Lactoylglutathione + H2O <=> Glutathione + (R)-Lactate (R01736, EC 3.1.2.6). Catalysed by hydroxyacylglutathione hydrolase: ACLB9Y_01890.
  (R)-S-Lactoylglutathione <=> Methylglyoxal. (R)-S-Lactoylglutathione <=> Glutathione + Methylglyoxal (R02530, EC 4.4.1.5). Catalysed by lactoylglutathione lyase: ACLB9Y_11775, ACLB9Y_13795.

Modules complete in this genome
  CAM (Crassulacean acid metabolism), dark (M00168)
  Pyruvate oxidation, pyruvate => acetyl-CoA (M00307)
